Gluconeogenesis in Acidianus brierleyi

Class: Carbohydrate biosynthesis. Proteins placed by automatic annotation (unreviewed entries).

Member: fructose-bisphosphatase (EC 3.1.3.11); fructose-bisphosphate aldolase (EC 4.1.2.13). Genes: fbp (DFR85_07450, A0A2U9IIS9)
  beta-D-fructose 1,6-bisphosphate + H2O = beta-D-fructose 6-phosphate + phosphate [RHEA:11064]
  beta-D-fructose 1,6-bisphosphate = D-glyceraldehyde 3-phosphate + dihydroxyacetone phosphate [RHEA:14729]
Member: pyruvate, water dikinase (EC 2.7.9.2). Genes: DFR85_10605 (A0A2U9IG36), DFR85_12260 (A0A2U9IJ10)
  pyruvate + ATP + H2O = phosphoenolpyruvate + AMP + phosphate + 2 H(+) [RHEA:11364]
Member: triose-phosphate isomerase (EC 5.3.1.1). Genes: tpiA (DFR85_11710, A0A2U9IGV1)
  D-glyceraldehyde 3-phosphate = dihydroxyacetone phosphate [RHEA:18585]
